One subsystem of EMBL GEMs Actinophytocola xanthii 11 183, a genome-scale metabolic model of Actinophytocola xanthii 11 183: 4 reactions and 3 genes.
The model file names no subsystems; reactions are grouped by the subsystem or pathway that their identifiers have in BiGG, VMH, KEGG or MetaCyc, so a group may be only a fragment of its pathway.

1. DCTP deaminase, EC 3.5.4.13
   CTP + H+ + H2O -> Ammonium + UTP  (cytosol)
   Genes: WP_075124646.1

2. ITP:cytidine 5'-phosphotransferase, EC 2.7.1.48
   Cytidine + ITP -> CMP + H+ + IDP  (cytosol)
   Genes: WP_075127410.1

3. Pyruvate kinase(5), EC 2.7.1.40
   H+ + IDP + Phosphoenolpyruvate -> ITP + Pyruvate  (cytosol)
   Genes: WP_075123659.1

4. Uridine kinase (ITP:Uridine), EC 2.7.1.48
   ITP + Uridine -> H+ + IDP + UMP  (cytosol)
   Genes: WP_075127410.1

Genes: WP_075124646.1, WP_075127410.1, WP_075123659.1

Subsystem: Pyrimidine metabolism